A KEGG organism pathway
Organism: Coraliomargarita akajimensis (Prokaryotes > Bacteria > Verrucomicrobiota > Coraliomargarita)
Genes are placed on KEGG's reference pathway by orthology. The organism may not use every step.

[Reaction sequence 1 (genes listed for only part of it)]
1. Acetyl-CoA + Oxaloacetate <=> Citrate. Citrate + CoA <=> Acetyl-CoA + H2O + Oxaloacetate (R00351, EC 2.3.3.1). Catalysed by citrate synthase: Caka_2362.
2. Citrate <=> cis-Aconitate. Citrate <=> cis-Aconitate + H2O (R01325, EC 4.2.1.3). Catalysed by aconitate hydratase 2 / 2-methylisocitrate dehydratase: Caka_0049.
3. cis-Aconitate <=> Isocitrate. Isocitrate <=> cis-Aconitate + H2O (R01900, EC 4.2.1.3). Catalysed by aconitate hydratase 2 / 2-methylisocitrate dehydratase: Caka_0049.
4. Isocitrate => Glyoxylate. Reaction R00479. No gene is listed for this step.
5. Acetyl-CoA + Glyoxylate => (S)-Malate. Reaction R00472 or R00473 then R10612. No gene is listed for this step.
6. (S)-Malate <=> Oxaloacetate. (S)-Malate + NAD+ <=> Oxaloacetate + NADH + H+ (R00342, EC 1.1.1.37). Catalysed by malate dehydrogenase: Caka_2804.

[Reaction sequence 2 (genes listed for only part of it)]
1. Propanoyl-CoA => (S)-Methylmalonyl-CoA. Reaction R01859. No gene is listed for this step.
2. (S)-Methylmalonyl-CoA => (R)-Methylmalonyl-CoA. (R)-Methylmalonyl-CoA <=> (S)-Methylmalonyl-CoA (R02765, EC 5.1.99.1). Catalysed by methylmalonyl-CoA/ethylmalonyl-CoA epimerase: Caka_0800.
3. (R)-Methylmalonyl-CoA <=> Succinyl-CoA (R00833, EC 5.4.99.2). Catalysed by methylmalonyl-CoA mutase: Caka_0801, Caka_0802.

[Further reactions]
- (2S)-Ethylmalonyl-CoA <=> (2R)-Ethylmalonyl-CoA (R09979, EC 5.1.99.1). Catalysed by methylmalonyl-CoA/ethylmalonyl-CoA epimerase: Caka_0800.
- 2-Phosphoglycolate => Glycolate. 2-Phosphoglycolate + H2O <=> Glycolate + Orthophosphate (R01334, EC 3.1.3.18). Catalysed by phosphoglycolate phosphatase: Caka_1263, Caka_1264.
- Glycolate + Oxygen <=> Glyoxylate + Hydrogen peroxide (R00475, EC 1.1.3.15). Catalysed by glycolate dehydrogenase FAD-linked subunit: Caka_1600.
- Glyoxylate + L-Glutamate => 2-Oxoglutarate + Glycine. Glycine + 2-Oxoglutarate <=> Glyoxylate + L-Glutamate (R00372, EC 2.6.1.-). Catalysed by 2-aminoadipate transaminase: Caka_0677.
- Glyoxylate => Glycine. L-Alanine + Glyoxylate <=> Pyruvate + Glycine (R00369, EC 2.6.1.-). Catalysed by 2-aminoadipate transaminase: Caka_0677.
- Glycine => L-Serine. 5,10-Methylenetetrahydrofolate + Glycine + H2O <=> Tetrahydrofolate + L-Serine (R00945, EC 2.1.2.1). Catalysed by glycine hydroxymethyltransferase: Caka_2407.
- Glycine => Ammonia. Glycine + Tetrahydrofolate + NAD+ <=> 5,10-Methylenetetrahydrofolate + Ammonia + CO2 + NADH + H+ (R01221, EC 1.4.1.27). Catalysed by glycine cleavage system P protein (glycine dehydrogenase): Caka_1844; dihydrolipoyl dehydrogenase: Caka_1093, Caka_2455; glycine cleavage system T protein (aminomethyltransferase): Caka_1845; glycine cleavage system H protein: Caka_1535.
- Formate <=> CO2. Formate + NAD+ <=> H+ + CO2 + NADH (R00519, EC 1.17.1.9). Catalysed by formate dehydrogenase iron-sulfur subunit: Caka_0347.
- Glycolaldehyde <=> Glycolate. Glycolaldehyde + NAD+ + H2O <=> Glycolate + NADH + H+ (R01333, EC 1.2.1.21). Catalysed by lactaldehyde dehydrogenase / glycolaldehyde dehydrogenase: Caka_0221, Caka_0445.
- Glycolate => Glyoxylate. Glycolate + Acceptor <=> Glyoxylate + Reduced acceptor (R00476, EC 1.1.99.14). Catalysed by glycolate dehydrogenase FAD-linked subunit: Caka_1600.
- L-Glutamate => L-Glutamine. ATP + L-Glutamate + Ammonia <=> ADP + Orthophosphate + L-Glutamine (R00253, EC 6.3.1.2). Catalysed by glutamine synthetase: Caka_2072, Caka_2744.
- L-Glutamine + 2-Oxoglutarate => L-Glutamate. 2 L-Glutamate + 2 Oxidized ferredoxin <=> L-Glutamine + 2-Oxoglutarate + 2 Reduced ferredoxin + 2 H+ (R00021, EC 1.4.7.1). Catalysed by glutamate synthase (ferredoxin): Caka_1869.
- D-Glycerate => 2-Phospho-D-glycerate. D-Glycerate + ATP <=> 2-Phospho-D-glycerate + ADP (R08572, EC 2.7.1.165). Catalysed by glycerate 2-kinase: Caka_1733.
- Acetate => Acetyl-CoA. ATP + Acetate + CoA <=> AMP + Diphosphate + Acetyl-CoA (R00235, EC 6.2.1.1). Catalysed by acetyl-CoA synthetase: Caka_1066.
- 4-Hydroxy-2-oxoglutarate <=> Pyruvate + Glyoxylate (R00470, EC 4.1.3.42). Catalysed by 2-dehydro-3-deoxyphosphogluconate aldolase / (4S)-4-hydroxy-2-oxoglutarate aldolase: Caka_0108, Caka_1122.
- N-Formylderivatives => Formate. 10-Formyltetrahydrofolate + H2O <=> Formate + Tetrahydrofolate (R00944, EC 3.5.1.10). Catalysed by formyltetrahydrofolate deformylase: Caka_2505.

The pathway described above: Glyoxylate and dicarboxylate metabolism - Coraliomargarita akajimensis
KEGG pathway caa00630
Class: Metabolism > Carbohydrate metabolism

[Modules complete in this genome]
- Glycine cleavage system (M00621)
